L-leucine biosynthesis in Actinoplanes lutulentus

Class: Amino-acid biosynthesis. Proteins placed by automatic annotation (unreviewed entries).

Sub-pathway: L-leucine from 3-methyl-2-oxobutanoate
Step 1 of 4: 2-isopropylmalate synthase (EC 2.3.3.13). Genes: leuA (B0I29_124142, A0A327Z869)
  3-methyl-2-oxobutanoate + acetyl-CoA + H2O = (2S)-2-isopropylmalate + CoA + H(+) [RHEA:21524]
Step 2 of 4: 3-isopropylmalate dehydratase (EC 4.2.1.33). Genes: leuC (B0I29_12556, A0A327YYR9), leuD (B0I29_12555, A0A327Z258)
  (2R,3S)-3-isopropylmalate = (2S)-2-isopropylmalate [RHEA:32287]
Step 4 of 4: branched-chain-amino-acid transaminase (EC 2.6.1.42). Genes: B0I29_12577 (A0A327Z0E7)
  L-isoleucine + 2-oxoglutarate = (S)-3-methyl-2-oxopentanoate + L-glutamate [RHEA:24801]
  L-valine + 2-oxoglutarate = 3-methyl-2-oxobutanoate + L-glutamate [RHEA:24813]
  L-leucine + 2-oxoglutarate = 4-methyl-2-oxopentanoate + L-glutamate [RHEA:18321]
